Organism: Chryseobacterium wanjuense. Proteins placed by automatic annotation (unreviewed entries).

Member: apolipoprotein N-acyltransferase (EC 2.3.1.269). Genes: lnt (SAMN05421841_0174, A0A1I0MTC1)
  N-terminal S-1,2-diacyl-sn-glyceryl-L-cysteinyl-[lipoprotein] + a glycerophospholipid = N-acyl-S-1,2-diacyl-sn-glyceryl-L-cysteinyl-[lipoprotein] + a 2-acyl-sn-glycero-3-phospholipid + H(+) [RHEA:48228]

Pathway: lipoprotein biosynthesis (N-acyl transfer) (protein modification) in Chryseobacterium wanjuense.
